CTP biosynthesis via de novo pathway in Halorubrum aquaticum

Class: Pyrimidine metabolism. Proteins placed by automatic annotation (unreviewed entries).

Sub-pathway: UDP from UMP (UMPK route)
Step 1 of 1: UMP kinase (EC 2.7.4.22). Genes: pyrH (SAMN04488066_11533, A0A1I3BTZ8)
  UMP + ATP = UDP + ADP [RHEA:24400]

Sub-pathway: CTP from UDP
Step 2 of 2: CTP synthase (glutamine hydrolyzing) (EC 6.3.4.2). Genes: pyrG (SAMN04488066_1182, A0A1I3C2D2)
  UTP + L-glutamine + ATP + H2O = CTP + L-glutamate + ADP + phosphate + 2 H(+) [RHEA:26426]
  L-glutamine + H2O = L-glutamate + NH4(+) [RHEA:15889]
  UTP + NH4(+) + ATP = CTP + ADP + phosphate + 2 H(+) [RHEA:16597]
